asparagine degradation

Organism: Saccharomyces cerevisiae S288C
Source: YeastCyc 27.5
This pathway was predicted computationally in this organism.

Reaction steps:
1. L-asparagine + H2O => L-aspartate + ammonium (EC 3.5.1.38, 3.5.1.1; ASPARAGHYD-RXN)
   enzyme: asparaginase II, encoded by ASP3-4 (YLR160C), ASP3-3 (YLR158C), ASP3-1 (YLR155C), ASP3-2 (YLR157C)
   enzyme: asparaginase I, encoded by ASP1 (YDR321W)

Genes (5): ASP3-4, ASP3-3, ASP3-1, ASP3-2, ASP1

Identifier: ASPARAGINE-DEG1-PWY
Synonyms: asparagine degradation 1
Pathway class: L-asparagine Degradation
Evidence: computational
